Organism: Brassica napus
Source: MapMan bin assignment (PLAZA 5.0)

Genes assigned to this bin (6):
C08p38760, A07p32510, C08p40600, C06p38610, A09p57490, A09p55770

MapMan bin: Chromatin organisation > DNA methylation > RNA-independent DNA methylation > regulatory cofactor (ORTH/VIM)
Identifier: 12.5.2.3
Parent bin: Chromatin organisation > DNA methylation > RNA-independent DNA methylation
